Protein modification > phosphorylation > protein serine/threonine phosphatase superfamily > PPP Fe-Zn-dependent phosphatase families > PP2A-class  phosphatase complexes > scaffold component A
Chara braunii, MapMan bin assignment (PLAZA 5.0)

Identifier: 18.4.25.1.2.1
Parent bin: Protein modification > phosphorylation > protein serine/threonine phosphatase superfamily > PPP Fe-Zn-dependent phosphatase families > PP2A-class  phosphatase complexes

Genes assigned to this bin (1):
- CBR_g26350
